Pathway: Bacterial secretion system - Enterococcus silesiacus
KEGG pathway ess03070
Organism: Enterococcus silesiacus (Prokaryotes > Bacteria > Bacilli > Enterococcus)
Genes are placed on KEGG's reference pathway by orthology. The organism may not use every step.
Class: Environmental Information Processing > Membrane transport

[Genes]
* ATZ33_08850: preprotein translocase subunit SecE [K03073]
* ATZ33_07225: preprotein translocase subunit SecG [K03075]
* ATZ33_11340: preprotein translocase subunit SecY [K03076]
* ATZ33_16700: preprotein translocase subunit YajC [K03210]
* ATZ33_05260: OxaA precursor [K03217]
* ATZ33_13660: hypothetical protein [K03217]
* ATZ33_01570: preprotein translocase subunit SecA [K03070; EC 7.4.2.8]
* ATZ33_12645: signal recognition particle-docking protein FtsY [K03110]
* ATZ33_04070: signal recognition particle [K03106; EC 3.6.5.4]
